Fructose and mannose metabolism - Eggerthella sp. YY7918
KEGG pathway eyy00051
Organism: Eggerthella sp. YY7918 (Prokaryotes > Bacteria > Actinomycetota > Eggerthella)
The steps and any description are KEGG's general ones. This genome's genes are matched to them by orthology.
Class: Metabolism > Carbohydrate metabolism

GDP-D-Rha biosynthesis, GDP-Man => GDP-D-Rha (module M01018, partly present):
1. GDP-mannose => GDP-4-dehydro-6-deoxy-D-mannose. Reaction R00888. No gene is listed for this step.
2. GDP-4-dehydro-6-deoxy-D-mannose <=> GDP-6-deoxy-D-mannose. GDP-6-deoxy-D-mannose + NAD+ <=> GDP-4-dehydro-6-deoxy-D-mannose + NADH + H+ (R03397, EC 1.1.1.281). Catalysed by GDP-4-dehydro-6-deoxy-D-mannose reductase: Gmd (EGYY_07230). Alternatively: GDP-6-deoxy-D-mannose + NADP+ <=> GDP-4-dehydro-6-deoxy-D-mannose + NADPH + H+ (R03399, EC 1.1.1.281). Catalysed by GDP-4-dehydro-6-deoxy-D-mannose reductase: Gmd.

Further reactions:
GDP-4-dehydro-6-deoxy-D-mannose => GDP-L-fucose. GDP-L-fucose + NADP+ <=> GDP-4-dehydro-6-deoxy-D-mannose + NADPH + H+ (R05692, EC 1.1.1.271). Catalysed by GDP-L-fucose synthase: EGYY_07250.
D-Fructose 6-phosphate => D-Fructose 1,6-bisphosphate. ATP + D-Fructose 6-phosphate <=> ADP + D-Fructose 1,6-bisphosphate (R00756, EC 2.7.1.11). Catalysed by ATP-dependent phosphofructokinase / diphosphate-dependent phosphofructokinase: PfkA (EGYY_04530).
D-Fructose 1,6-bisphosphate => D-Fructose 6-phosphate. D-Fructose 1,6-bisphosphate + H2O <=> D-Fructose 6-phosphate + Orthophosphate (R00762, EC 3.1.3.11). Catalysed by fructose-1,6-bisphosphatase III: EGYY_16190.
D-Fructose 6-phosphate <=> D-Fructose 1,6-bisphosphate. Diphosphate + D-Fructose 6-phosphate <=> Orthophosphate + D-Fructose 1,6-bisphosphate (R00764, EC 2.7.1.90). Catalysed by ATP-dependent phosphofructokinase / diphosphate-dependent phosphofructokinase: PfkA.
D-Fructose 1,6-bisphosphate <=> D-Glyceraldehyde 3-phosphate. D-Fructose 1,6-bisphosphate <=> Glycerone phosphate + D-Glyceraldehyde 3-phosphate (R01068, EC 4.1.2.13). Catalysed by fructose-bisphosphate aldolase, class II: Fba (EGYY_11660); fructose-bisphosphate aldolase / 6-deoxy-5-ketofructose 1-phosphate synthase: EGYY_28100.
D-Glyceraldehyde 3-phosphate <=> Glycerone phosphate (R01015, EC 5.3.1.1). Catalysed by triosephosphate isomerase (TIM): TpiA (EGYY_12920).
D-Fructose 1-phosphate <=> Glycerone phosphate + D-Glyceraldehyde (R02568, EC 4.1.2.13). Catalysed by fructose-bisphosphate aldolase, class II: Fba; fructose-bisphosphate aldolase / 6-deoxy-5-ketofructose 1-phosphate synthase: EGYY_28100.
L-Rhamnulose 1-phosphate => (S)-Lactaldehyde + Glycerone phosphate. L-Rhamnulose 1-phosphate <=> Glycerone phosphate + (S)-Lactaldehyde (R02263, EC 4.1.2.19). Catalysed by rhamnulose-1-phosphate aldolase: AraD (EGYY_10550).
D-Sorbitol <=> D-Fructose. D-Sorbitol + NAD+ <=> D-Fructose + NADH + H+ (R00875, EC 1.1.1.14). Catalysed by L-iditol 2-dehydrogenase: EGYY_12050.
D-Allose 6-phosphate <=> D-Allulose 6-phosphate (R09030, EC 5.3.1.6). Catalysed by ribose 5-phosphate isomerase B: RpiB (EGYY_21090).

Compounds on the reference map, across all species:
D-Fructose 6-phosphate; D-Fructose; GDP-mannose; Glycerone phosphate; D-Glyceraldehyde 3-phosphate; D-Mannose; (S)-Lactate; L-Sorbose; alpha-D-Glucose; D-Mannose 6-phosphate; GDP-L-fucose; D-Fructose 1,6-bisphosphate; Mannitol; (S)-Lactaldehyde; Mannan; L-Rhamnose; D-Glyceraldehyde; D-Mannose 1-phosphate; D-Mannitol 1-phosphate; beta-D-Fructose 2,6-bisphosphate; D-Sorbitol; L-Rhamnulose; GDP-D-mannuronate; L-Fucose; D-Fructose 1-phosphate; Sorbitol 6-phosphate; L-Fuculose 1-phosphate; L-Rhamnulose 1-phosphate; GDP-4-dehydro-6-deoxy-D-mannose; Fructan; D-Allose; L-Fuconate; L-Fuculose; (Alginate)n; L-Rhamnonate; L-Rhamnofuranose; 1,4-beta-D-Mannan; Sorbose 1-phosphate; D-Allose 6-phosphate; GDP-6-deoxy-D-talose; L-Fucose 1-phosphate; L-Rhamnono-1,4-lactone; GDP-6-deoxy-D-mannose; beta-D-Fructose 2-phosphate; 2-Dehydro-3-deoxy-L-fuconate; 2-Dehydro-3-deoxy-L-rhamnonate; (beta-D-Mannuronate)n; Oligouronide with 4-deoxy-alpha-L-erythro-hex-4-enopyranuronosyl group; ADP-mannose; 2-(alpha-D-Mannosyl)-3-phosphoglycerate; 2-O-(alpha-D-Mannosyl)-D-glycerate; L-Fucono-1,5-lactone; D-Allulose 6-phosphate; 2,4-Diketo-3-deoxy-L-fuconate; beta-L-Fucopyranose

Related pathways:
Glycolysis / Gluconeogenesis; Galactose metabolism; Ascorbate and aldarate metabolism; Amino sugar and nucleotide sugar metabolism; Pyruvate metabolism
